Sec pathway in Thermosulfuriphilus ammonigenes ST65

Genome GCF_011207455.1 (Thermodesulfobacteriota); 7 of 9 orthologous groups present.

- SecA, Preprotein translocase subunit SecA (COG0653): G4V39_RS06325 (WP_166032119.1, 912 aa)
- SecE, Preprotein translocase subunit SecE (COG0690): G4V39_RS03215 (WP_166031570.1, 98 aa)
- SecG, Protein translocase subunit SecG (COG1314): G4V39_RS05405 (WP_166031957.1, 107 aa)
- SecY, Preprotein translocase subunit SecY (COG0201): G4V39_RS03050 (WP_166031541.1, 435 aa)
- Srp, Signal recognition particle GTPase Srp/Ffh (COG0541): G4V39_RS09210 (WP_166032653.1, 445 aa)
- FtsY, Signal recognition particle GTPase FtsY (COG0552): G4V39_RS00325 (WP_166031027.1, 331 aa)
- YidC, Membrane protein insertase Oxa1/YidC/SpoIIIJ (COG0706): G4V39_RS07845 (WP_166032403.1, 544 aa)
Not found in this genome: SecB (COG1952), Oxa1 (COG1422)
